Organism: Magnetospirillum fulvum. Proteins placed by automatic annotation (unreviewed entries).

Sub-pathway: dimethylallyl diphosphate from (2E)-4-hydroxy-3-methylbutenyl diphosphate
Step 1 of 1: 4-hydroxy-3-methylbut-2-enyl diphosphate reductase (EC 1.17.7.4). Genes: ispH (SAMN04244559_02588, A0A1H6IRG4)
  dimethylallyl diphosphate + 2 oxidized [2Fe-2S]-[ferredoxin] + H2O = (2E)-4-hydroxy-3-methylbut-2-enyl diphosphate + 2 reduced [2Fe-2S]-[ferredoxin] + 2 H(+) [RHEA:24825]
  isopentenyl diphosphate + 2 oxidized [2Fe-2S]-[ferredoxin] + H2O = (2E)-4-hydroxy-3-methylbut-2-enyl diphosphate + 2 reduced [2Fe-2S]-[ferredoxin] + 2 H(+) [RHEA:24488]

Pathway: dimethylallyl diphosphate biosynthesis (isoprenoid biosynthesis) in Magnetospirillum fulvum.
